MapMan bin: Coenzyme metabolism > molybdenum cofactor biosynthesis > molybdenum ion insertion
Species: Physcomitrium patens
Database: MapMan bin assignment (MapMan store resource 542)
Identifier: 7.1.3
Parent bin: Coenzyme metabolism > molybdenum cofactor biosynthesis
Child terms with annotated genes: Coenzyme metabolism > molybdenum cofactor biosynthesis > molybdenum ion insertion > bifunctional molybdopterin adenylyltransferase and molybdenumtransferase (CNX1) (1)

Coenzyme metabolism > molybdenum cofactor biosynthesis > molybdenum ion insertion > bifunctional molybdopterin adenylyltransferase and molybdenumtransferase (CNX1) (1):
pp3c14_4050v3.1
